Organism: Protopolystoma xenopodis. Proteins placed by automatic annotation (unreviewed entries).

Member: L-serine-phosphatidylethanolamine phosphatidyltransferase (EC 2.7.8.29). Genes: PXEA_LOCUS13924 (A0A3S5AHL3)
  a 1,2-diacyl-sn-glycero-3-phosphoethanolamine + L-serine = a 1,2-diacyl-sn-glycero-3-phospho-L-serine + ethanolamine [RHEA:27606]

Pathway: phosphatidylserine biosynthesis (phospholipid metabolism) in Protopolystoma xenopodis.
